2-deoxy-D-ribose 1-phosphate degradation in Mytilinidion resinicola

Class: Carbohydrate degradation. Proteins placed by automatic annotation (unreviewed entries).

Sub-pathway: D-glyceraldehyde 3-phosphate and acetaldehyde from 2-deoxy-alpha-D-ribose 1-phosphate
Step 2 of 2: deoxyribose-phosphate aldolase (EC 4.1.2.4). Genes: BDZ99DRAFT_400660 (A0A6A6Y4L1), BDZ99DRAFT_461347 (A0A6A6YUQ8)
  2-deoxy-D-ribose 5-phosphate = D-glyceraldehyde 3-phosphate + acetaldehyde [RHEA:12821]
